MapMan bin: Secondary metabolism > phenolics > flavonoid biosynthesis > flavonol glycosides
Species: Aquilegia oxysepala
Database: MapMan bin assignment (PLAZA 5.0)
Identifier: 9.2.2.7
Parent bin: Secondary metabolism > phenolics > flavonoid biosynthesis
Child terms with annotated genes: Secondary metabolism > phenolics > flavonoid biosynthesis > flavonol glycosides > flavonol 3-O-glycosyltransferase (5); Secondary metabolism > phenolics > flavonoid biosynthesis > flavonol glycosides > flavonol-3-O-rhamnosyltransferase (2); Secondary metabolism > phenolics > flavonoid biosynthesis > flavonol glycosides > flavonol-3-O-glycoside rhamnosyltransferase (3)

Secondary metabolism > phenolics > flavonoid biosynthesis > flavonol glycosides > flavonol 3-O-glycosyltransferase (5):
Aqoxy6G01244, Aqoxy6G01239, Aqoxy6G01246, Aqoxy4G00378, Aqoxy6G01240

Secondary metabolism > phenolics > flavonoid biosynthesis > flavonol glycosides > flavonol-3-O-rhamnosyltransferase (2):
Aqoxy7G02307, Aqoxy7G02308

Secondary metabolism > phenolics > flavonoid biosynthesis > flavonol glycosides > flavonol-3-O-glycoside rhamnosyltransferase (3):
Aqoxy3G00916, Aqoxy3G00564, Aqoxy3G00566
